XMP biosynthesis via salvage pathway in Xenorhabdus vietnamensis

Class: Purine metabolism. Proteins placed by automatic annotation (unreviewed entries).

Sub-pathway: XMP from xanthine
Step 1 of 1: xanthine phosphoribosyltransferase (EC 2.4.2.22); hypoxanthine phosphoribosyltransferase (EC 2.4.2.8). Genes: gpt (Xvie_00678, A0A1Y2SIY3)
  XMP + diphosphate = xanthine + 5-phospho-alpha-D-ribose 1-diphosphate [RHEA:10800]
  IMP + diphosphate = hypoxanthine + 5-phospho-alpha-D-ribose 1-diphosphate [RHEA:17973]
  GMP + diphosphate = guanine + 5-phospho-alpha-D-ribose 1-diphosphate [RHEA:25424]
